AMP biosynthesis via salvage pathway in Tepidimonas sediminis

Class: Purine metabolism. Proteins placed by automatic annotation (unreviewed entries).

Sub-pathway: AMP from ADP
Step 1 of 1: adenylate kinase (EC 2.7.4.3). Genes: adk (Tsedi_02094, A0A554WK93)
  AMP + ATP = 2 ADP [RHEA:12973]

Sub-pathway: AMP from adenine
Step 1 of 1: adenine phosphoribosyltransferase (EC 2.4.2.7). Genes: apt (Tsedi_00465, A0A554WT57)
  AMP + diphosphate = 5-phospho-alpha-D-ribose 1-diphosphate + adenine [RHEA:16609]
